Nucleotide excision repair - Brevundimonas vitis
KEGG pathway bvit03420
Organism: Brevundimonas vitis (Prokaryotes > Bacteria > Alphaproteobacteria > Brevundimonas)
Derived from the reference map by orthology, which does not show that the pathway is active here.
Class: Genetic Information Processing > Replication and repair

Nucleotide excision repair (NER) is a mechanism to recognize and repair bulky DNA damage caused by compounds, environmental carcinogens, and exposure to UV-light. In humans hereditary defects in the NER pathway are linked to at least three diseases: xeroderma pigmentosum (XP), Cockayne syndrome (CS), and trichothiodystrophy (TTD). The repair of damaged DNA involves at least 30 polypeptides within two different sub-pathways of NER known as transcription-coupled repair (TCR-NER) and global genome repair (GGR-NER). TCR refers to the expedited repair of lesions located in the actively transcribed strand of genes by RNA polymerase II (RNAP II). In GGR-NER the first step of damage recognition involves XPC-hHR23B complex together with XPE complex (in prokaryotes, uvrAB complex). The following steps of GGR-NER and TCR-NER are similar.

## Genes
- mfd (JIP62_02935): transcription-repair coupling factor [K03723; EC 5.6.2.4]
- uvrA (JIP62_14755): excinuclease ABC subunit UvrA [K03701]
- uvrB (JIP62_10645): excinuclease ABC subunit UvrB [K03702]
- uvrC (JIP62_11675): excinuclease ABC subunit UvrC [K03703]
- JIP62_04430: UvrD-helicase domain-containing protein [K03657; EC 5.6.2.4]
- polA (JIP62_09930): DNA polymerase I [K02335; EC 2.7.7.7]
- ligA (JIP62_14135): NAD-dependent DNA ligase LigA [K01972; EC 6.5.1.2]
